Valine, leucine and isoleucine degradation - Rhizoctonia solani
KEGG pathway rsx00280
Organism: Rhizoctonia solani (Eukaryotes > Fungi > Basidiomycetes > Agaricomycetes)
The steps and any description are KEGG's general ones. This genome's genes are matched to them by orthology.
Only part of this genome's gene assignments is listed here.
Class: Metabolism > Amino acid metabolism

Leucine degradation, leucine => acetoacetate + acetyl-CoA (module M00036, complete in this genome)
1) L-Leucine <=> 4-Methyl-2-oxopentanoate. L-Leucine + 2-Oxoglutarate <=> 4-Methyl-2-oxopentanoate + L-Glutamate (R01090, EC 2.6.1.42). Catalysed by branched-chain amino acid aminotransferase: RhiXN_01015, RhiXN_01084.
2) 4-Methyl-2-oxopentanoate + Enzyme N6-(lipoyl)lysine => [Dihydrolipoyllysine-residue (2-methylpropanoyl)transferase] S-(3-methylbutanoyl)dihydrolipoyllysine. 4-Methyl-2-oxopentanoate + Thiamin diphosphate <=> 3-Methyl-1-hydroxybutyl-ThPP + CO2 (R07601, EC 1.2.4.4). Catalysed by 2-oxoisovalerate dehydrogenase E1 component subunit alpha: RhiXN_01954; 2-oxoisovalerate dehydrogenase E1 component subunit beta: RhiXN_01575. Then: 3-Methyl-1-hydroxybutyl-ThPP + Enzyme N6-(lipoyl)lysine <=> [Dihydrolipoyllysine-residue (2-methylpropanoyl)transferase] S-(3-methylbutanoyl)dihydrolipoyllysine + Thiamin diphosphate (R07602, EC 1.2.4.4). Catalysed by 2-oxoisovalerate dehydrogenase E1 component subunit alpha: RhiXN_01954; 2-oxoisovalerate dehydrogenase E1 component subunit beta: RhiXN_01575.
3) [Dihydrolipoyllysine-residue (2-methylpropanoyl)transferase] S-(3-methylbutanoyl)dihydrolipoyllysine => 3-Methylbutanoyl-CoA + Enzyme N6-(dihydrolipoyl)lysine. 3-Methylbutanoyl-CoA + Enzyme N6-(dihydrolipoyl)lysine <=> CoA + [Dihydrolipoyllysine-residue (2-methylpropanoyl)transferase] S-(3-methylbutanoyl)dihydrolipoyllysine (R04097, EC 2.3.1.168). Catalysed by 2-oxoisovalerate dehydrogenase E2 component (dihydrolipoyl transacylase): RhiXN_01115.
4) Enzyme N6-(dihydrolipoyl)lysine => Enzyme N6-(lipoyl)lysine. Enzyme N6-(dihydrolipoyl)lysine + NAD+ <=> Enzyme N6-(lipoyl)lysine + NADH + H+ (R07618, EC 1.8.1.4). Catalysed by dihydrolipoyl dehydrogenase: RhiXN_12123.
5) From the product of step 3: 3-Methylbutanoyl-CoA => 3-Methylcrotonyl-CoA. 3-Methylbutanoyl-CoA + FAD <=> 3-Methylcrotonyl-CoA + FADH2 (R04095, EC 1.3.8.4, 1.3.8.7). Catalysed by acyl-CoA dehydrogenase: RhiXN_00298, RhiXN_02369; isovaleryl-CoA dehydrogenase: RhiXN_04482.
6) 3-Methylcrotonyl-CoA => 3-Methylglutaconyl-CoA. ATP + 3-Methylcrotonyl-CoA + HCO3- <=> ADP + Orthophosphate + 3-Methylglutaconyl-CoA (R04138, EC 6.4.1.4). Catalysed by 3-methylcrotonyl-CoA carboxylase alpha subunit: RhiXN_09784; 3-methylcrotonyl-CoA carboxylase beta subunit: RhiXN_07261.
7) 3-Methylglutaconyl-CoA <=> (S)-3-Hydroxy-3-methylglutaryl-CoA. (S)-3-Hydroxy-3-methylglutaryl-CoA <=> 3-Methylglutaconyl-CoA + H2O (R02085, EC 4.2.1.18). Catalysed by methylglutaconyl-CoA hydratase: RhiXN_01538, RhiXN_03861.
8) (S)-3-Hydroxy-3-methylglutaryl-CoA => Acetoacetate. (S)-3-Hydroxy-3-methylglutaryl-CoA <=> Acetyl-CoA + Acetoacetate (R01360, EC 4.1.3.4). Catalysed by hydroxymethylglutaryl-CoA lyase: RhiXN_02806.

Further reactions
* 3-Methyl-2-oxobutanoic acid + Thiamin diphosphate => 2-Methyl-1-hydroxypropyl-ThPP. 3-Methyl-2-oxobutanoic acid + Thiamin diphosphate <=> 2-Methyl-1-hydroxypropyl-ThPP + CO2 (R07599, EC 1.2.4.4). Catalysed by 2-oxoisovalerate dehydrogenase E1 component subunit alpha: RhiXN_01954; 2-oxoisovalerate dehydrogenase E1 component subunit beta: RhiXN_01575.
* 2-Methyl-1-hydroxypropyl-ThPP + Enzyme N6-(lipoyl)lysine <=> [Dihydrolipoyllysine-residue (2-methylpropanoyl)transferase] S-(2-methylpropanoyl)dihydrolipoyllysine + Thiamin diphosphate (R07600, EC 1.2.4.4). Catalysed by 2-oxoisovalerate dehydrogenase E1 component subunit alpha: RhiXN_01954; 2-oxoisovalerate dehydrogenase E1 component subunit beta: RhiXN_01575.
* (S)-3-Methyl-2-oxopentanoic acid + Thiamin diphosphate => 2-Methyl-1-hydroxybutyl-ThPP. (S)-3-Methyl-2-oxopentanoic acid + Thiamin diphosphate <=> 2-Methyl-1-hydroxybutyl-ThPP + CO2 (R07603, EC 1.2.4.4). Catalysed by 2-oxoisovalerate dehydrogenase E1 component subunit alpha: RhiXN_01954; 2-oxoisovalerate dehydrogenase E1 component subunit beta: RhiXN_01575.
* Enzyme N6-(lipoyl)lysine + 2-Methyl-1-hydroxybutyl-ThPP => [Dihydrolipoyllysine-residue (2-methylpropanoyl)transferase] S-(2-methylbutanoyl)dihydrolipoyllysine + Thiamin diphosphate. 2-Methyl-1-hydroxybutyl-ThPP + Enzyme N6-(lipoyl)lysine <=> [Dihydrolipoyllysine-residue (2-methylpropanoyl)transferase] S-(2-methylbutanoyl)dihydrolipoyllysine + Thiamin diphosphate (R07604, EC 1.2.4.4). Catalysed by 2-oxoisovalerate dehydrogenase E1 component subunit alpha: RhiXN_01954; 2-oxoisovalerate dehydrogenase E1 component subunit beta: RhiXN_01575.
* [Dihydrolipoyllysine-residue (2-methylpropanoyl)transferase] S-(2-methylbutanoyl)dihydrolipoyllysine => (S)-2-Methylbutanoyl-CoA + Enzyme N6-(dihydrolipoyl)lysine. (S)-2-Methylbutanoyl-CoA + Enzyme N6-(dihydrolipoyl)lysine <=> CoA + [Dihydrolipoyllysine-residue (2-methylpropanoyl)transferase] S-(2-methylbutanoyl)dihydrolipoyllysine (R03174, EC 2.3.1.168). Catalysed by 2-oxoisovalerate dehydrogenase E2 component (dihydrolipoyl transacylase): RhiXN_01115.
* (S)-2-Methylbutanoyl-CoA => 2-Methylbut-2-enoyl-CoA. (S)-2-Methylbutanoyl-CoA + Acceptor <=> 2-Methylbut-2-enoyl-CoA + Reduced acceptor (R03172, EC 1.3.8.5, 1.3.8.7). Catalysed by acyl-CoA dehydrogenase: RhiXN_00298, RhiXN_02369; short-chain 2-methylacyl-CoA dehydrogenase: RhiXN_03852.
* 2-Methylbut-2-enoyl-CoA => (2S,3S)-3-Hydroxy-2-methylbutanoyl-CoA. (2S,3S)-3-Hydroxy-2-methylbutanoyl-CoA <=> 2-Methylbut-2-enoyl-CoA + H2O (R04204, EC 4.2.1.17). Catalysed by enoyl-CoA hydratase: RhiXN_00260, RhiXN_06464.
* (2S,3S)-3-Hydroxy-2-methylbutanoyl-CoA <=> 2-Methylacetoacetyl-CoA. (2S,3S)-3-Hydroxy-2-methylbutanoyl-CoA + NAD+ <=> 2-Methylacetoacetyl-CoA + NADH + H+ (R04203, EC 1.1.1.35). Catalysed by 3-hydroxyacyl-CoA dehydrogenase: RhiXN_02108.
* 2-Methylacetoacetyl-CoA => Propanoyl-CoA + Acetyl-CoA. Propanoyl-CoA + Acetyl-CoA <=> CoA + 2-Methylacetoacetyl-CoA (R00927, EC 2.3.1.16). Catalysed by acetyl-CoA acyltransferase 2: RhiXN_09637; acetyl-CoA acyltransferase 1: RhiXN_05406.
* Acetyl-CoA <=> Acetoacetyl-CoA. 2 Acetyl-CoA <=> CoA + Acetoacetyl-CoA (R00238, EC 2.3.1.16, 2.3.1.9). Catalysed by acetyl-CoA C-acetyltransferase: RhiXN_00873; acetyl-CoA acyltransferase 2: RhiXN_09637; acetyl-CoA acyltransferase 1: RhiXN_05406.
* Acetyl-CoA + Acetoacetyl-CoA => (S)-3-Hydroxy-3-methylglutaryl-CoA. (S)-3-Hydroxy-3-methylglutaryl-CoA + CoA <=> Acetyl-CoA + H2O + Acetoacetyl-CoA (R01978, EC 2.3.3.10). Catalysed by hydroxymethylglutaryl-CoA synthase: RhiXN_04658, RhiXN_04950.
* [Dihydrolipoyllysine-residue (2-methylpropanoyl)transferase] S-(2-methylpropanoyl)dihydrolipoyllysine => 2-Methylpropanoyl-CoA + Enzyme N6-(dihydrolipoyl)lysine. 2-Methylpropanoyl-CoA + Enzyme N6-(dihydrolipoyl)lysine <=> CoA + [Dihydrolipoyllysine-residue (2-methylpropanoyl)transferase] S-(2-methylpropanoyl)dihydrolipoyllysine (R02662, EC 2.3.1.168). Catalysed by 2-oxoisovalerate dehydrogenase E2 component (dihydrolipoyl transacylase): RhiXN_01115.
* 2-Methylpropanoyl-CoA => 2-Methylprop-2-enoyl-CoA. 2-Methylpropanoyl-CoA + Acceptor <=> 2-Methylprop-2-enoyl-CoA + Reduced acceptor (R02661, EC 1.3.8.5, 1.3.8.7). Catalysed by acyl-CoA dehydrogenase: RhiXN_00298, RhiXN_02369; short-chain 2-methylacyl-CoA dehydrogenase: RhiXN_03852.
* 2-Methylprop-2-enoyl-CoA => (S)-3-Hydroxyisobutyryl-CoA. 2-Methylprop-2-enoyl-CoA + H2O <=> (S)-3-Hydroxyisobutyryl-CoA (R04224, EC 4.2.1.17). Catalysed by enoyl-CoA hydratase: RhiXN_00260, RhiXN_06464.
* (S)-3-Hydroxyisobutyryl-CoA => (S)-3-Hydroxyisobutyrate. (S)-3-Hydroxyisobutyryl-CoA + H2O <=> CoA + (S)-3-Hydroxyisobutyrate (R05064, EC 3.1.2.4). Catalysed by 3-hydroxyisobutyryl-CoA hydrolase: RhiXN_04476.
* (S)-3-Hydroxyisobutyrate <=> (S)-Methylmalonate semialdehyde. (S)-3-Hydroxyisobutyrate + NAD+ <=> (S)-Methylmalonate semialdehyde + NADH + H+ (R05066, EC 1.1.1.31). Catalysed by 3-hydroxyisobutyrate dehydrogenase: RhiXN_02580.
* (S)-Methylmalonate semialdehyde => Methylmalonate. (S)-Methylmalonate semialdehyde + NAD+ + H2O <=> Methylmalonate + NADH + H+ (R03869, EC 1.2.1.3). Catalysed by aldehyde dehydrogenase (NAD+): RhiXN_00610, RhiXN_00630, RhiXN_01195, RhiXN_01196; aldehyde dehydrogenase family 7 member A1: RhiXN_11030.
* 3-Methylcrotonyl-CoA <=> 3-Hydroxyisovaleryl-CoA. 3-Hydroxyisovaleryl-CoA <=> 3-Methylcrotonyl-CoA + H2O (R04137, EC 4.2.1.17). Catalysed by enoyl-CoA hydratase: RhiXN_00260, RhiXN_06464.
* Acetoacetate <=> Acetoacetyl-CoA. Succinyl-CoA + Acetoacetate <=> Succinate + Acetoacetyl-CoA (R00410, EC 2.8.3.5). Catalysed by 3-oxoacid CoA-transferase: RhiXN_06041.
* L-Valine <=> 3-Methyl-2-oxobutanoic acid. L-Valine + 2-Oxoglutarate <=> 3-Methyl-2-oxobutanoic acid + L-Glutamate (R01214, EC 2.6.1.42). Catalysed by branched-chain amino acid aminotransferase: RhiXN_01015, RhiXN_01084.
* 2-Methyl-3-oxopropanoate => Propanoyl-CoA. 2-Methyl-3-oxopropanoate + CoA + NAD+ <=> Propanoyl-CoA + CO2 + NADH + H+ (R00922, EC 1.2.1.27). Catalysed by malonate-semialdehyde dehydrogenase (acetylating) / methylmalonate-semialdehyde dehydrogenase: RhiXN_11961.
* L-Isoleucine <=> (S)-3-Methyl-2-oxopentanoic acid. L-Isoleucine + 2-Oxoglutarate <=> (S)-3-Methyl-2-oxopentanoic acid + L-Glutamate (R02199, EC 2.6.1.42). Catalysed by branched-chain amino acid aminotransferase: RhiXN_01015, RhiXN_01084.

Modules complete in this genome
* Leucine degradation, leucine => acetoacetate + acetyl-CoA (M00036)
